# D-Amino acid metabolism - Oncorhynchus masou masou (cherry salmon)
KEGG pathway omm00470
Organism: Oncorhynchus masou masou (cherry salmon) (Eukaryotes > Animals > Fishes > other Teleostei)
The steps and any description are KEGG's general ones. This genome's genes are matched to them by orthology.
Class: Metabolism > Metabolism of other amino acids

[Reactions]
- cis-4-Hydroxy-D-proline => 1-Pyrroline-4-hydroxy-2-carboxylate. cis-4-Hydroxy-D-proline + Oxygen <=> 1-Pyrroline-4-hydroxy-2-carboxylate + Hydrogen peroxide (R04221, EC 1.4.3.3). Catalysed by D-amino-acid oxidase: 135514018.
- D-Ornithine => 5-Amino-2-oxopentanoic acid. D-Ornithine + H2O + Oxygen <=> 5-Amino-2-oxopentanoic acid + Ammonia + Hydrogen peroxide (R02457, EC 1.4.3.3). Catalysed by D-amino-acid oxidase: 135514018.
- D-Arginine => 5-Guanidino-2-oxopentanoate. D-Arginine + H2O + Oxygen <=> 5-Guanidino-2-oxopentanoate + Ammonia + Hydrogen peroxide (R02923, EC 1.4.3.3). Catalysed by D-amino-acid oxidase: 135514018.
- D-Aspartate => Oxaloacetate. D-Aspartate + H2O + Oxygen <=> Oxaloacetate + Ammonia + Hydrogen peroxide (R00359, EC 1.4.3.1). Catalysed by D-aspartate oxidase: ddo (135525570).
- D-Glutamine => D-Glutamate. D-Glutamine + H2O <=> D-Glutamate + Ammonia (R01579, EC 3.5.1.2). Catalysed by glutaminase: 135504616, glsl (135509218), glsb (135519724), 135528025, 135530171, 135534963, 135541352, 135542508, 135543569.
- D-Glutamate => 5-Oxo-D-proline. D-Glutamate <=> 5-Oxo-D-proline + H2O (R01583, EC 4.2.1.48). Catalysed by D-glutamate cyclase: dglucy (135525708).
- D-Serine <=> Pyruvate. D-Serine <=> Pyruvate + Ammonia (R00221, EC 4.3.1.18). Catalysed by D-serine ammonia-lyase: zgc:162816 (135508552).
- D-Proline => 1-Pyrroline-2-carboxylate. D-Proline + Oxygen <=> 1-Pyrroline-2-carboxylate + Hydrogen peroxide (R02894, EC 1.4.3.3). Catalysed by D-amino-acid oxidase: 135514018.
